DCAR_019808 targets
Daucus carota, PlantRegMap

Method: promoter scan with the factor's binding motif, no further support

Genes with the motif in their promoter (2009):
DCAR_000091, DCAR_000200, DCAR_000223, DCAR_000295, DCAR_000309, DCAR_000312, DCAR_000323, DCAR_000362, DCAR_000376, DCAR_000474, DCAR_000476, DCAR_000509, DCAR_000511, DCAR_000544, DCAR_000559, DCAR_000567, DCAR_000577, DCAR_000585, DCAR_000586, DCAR_000590, DCAR_000599, DCAR_000600, DCAR_000603, DCAR_000611, DCAR_000633,
DCAR_000640, DCAR_000668, DCAR_000673, DCAR_000689, DCAR_000706, DCAR_000720, DCAR_000724, DCAR_000731, DCAR_000745, DCAR_000747, DCAR_000760, DCAR_000779, DCAR_000786, DCAR_000854, DCAR_000859, DCAR_000947, DCAR_000997, DCAR_001021, DCAR_001029, DCAR_001042, DCAR_001043, DCAR_001058, DCAR_001095, DCAR_001159, DCAR_001198,
DCAR_001220, DCAR_001233, DCAR_001239, DCAR_001268, DCAR_001279, DCAR_001285, DCAR_001311, DCAR_001359, DCAR_001360, DCAR_001368, DCAR_001379, DCAR_001388, DCAR_001395, DCAR_001449, DCAR_001451, DCAR_001479, DCAR_001481, DCAR_001483, DCAR_001487, DCAR_001509, DCAR_001520, DCAR_001543, DCAR_001559, DCAR_001579, DCAR_001586,
DCAR_001610, DCAR_001643, DCAR_001667, DCAR_001678, DCAR_001720, DCAR_001842, DCAR_001845, DCAR_001852, DCAR_001864, DCAR_001866, DCAR_001872, DCAR_001893, DCAR_001898, DCAR_001927, DCAR_001956, DCAR_001959, DCAR_001960, DCAR_001982, DCAR_001992, DCAR_002005, DCAR_002012, DCAR_002017, DCAR_002020, DCAR_002037, DCAR_002041,
DCAR_002043, DCAR_002044, DCAR_002091, DCAR_002108, DCAR_002112, DCAR_002114, DCAR_002130, DCAR_002147, DCAR_002178, DCAR_002179, DCAR_002199, DCAR_002213, DCAR_002219, DCAR_002241, DCAR_002272, DCAR_002293, DCAR_002336, DCAR_002367, DCAR_002396, DCAR_002418, DCAR_002445, DCAR_002447, DCAR_002450, DCAR_002455, DCAR_002457,
DCAR_002469, DCAR_002475, DCAR_002476, DCAR_002481, DCAR_002509, DCAR_002539, DCAR_002569, DCAR_002593, DCAR_002594, DCAR_002598, DCAR_002612, DCAR_002668, DCAR_002675, DCAR_002678, DCAR_002689, DCAR_002690, DCAR_002692, DCAR_002693, DCAR_002698, DCAR_002712, DCAR_002714, DCAR_002728, DCAR_002729, DCAR_002736, DCAR_002739,
DCAR_002758, DCAR_002788, DCAR_002789, DCAR_002827, DCAR_002832, DCAR_002833, DCAR_002836, DCAR_002837, DCAR_002844, DCAR_002846, DCAR_002850, DCAR_002936, DCAR_002937, DCAR_003000, DCAR_003057, DCAR_003079, DCAR_003083, DCAR_003086, DCAR_003088, DCAR_003108, DCAR_003144, DCAR_003148, DCAR_003149, DCAR_003152, DCAR_003261,
DCAR_003274, DCAR_003316, DCAR_003338, DCAR_003390, DCAR_003396, DCAR_003399, DCAR_003417, DCAR_003427, DCAR_003448, DCAR_003476, DCAR_003478, DCAR_003486, DCAR_003528, DCAR_003531, DCAR_003532, DCAR_003536, DCAR_003546, DCAR_003549, DCAR_003566, DCAR_003587, DCAR_003591, DCAR_003604, DCAR_003623, DCAR_003628, DCAR_003636,
DCAR_003641, DCAR_003649, DCAR_003670, DCAR_003674, DCAR_003688, DCAR_003712, DCAR_003713, DCAR_003715, DCAR_003725, DCAR_003726, DCAR_003731, DCAR_003740, DCAR_003834, DCAR_003843, DCAR_003916, DCAR_003923, DCAR_003925, DCAR_003929, DCAR_003969, DCAR_004000, DCAR_004005, DCAR_004039, DCAR_004074, DCAR_004087, DCAR_004090,
DCAR_004112, DCAR_004117, DCAR_004118, DCAR_004119, DCAR_004121, DCAR_004152, DCAR_004176, DCAR_004245, DCAR_004283, DCAR_004302, DCAR_004357, DCAR_004381, DCAR_004427, DCAR_004435, DCAR_004462, DCAR_004463, DCAR_004471, DCAR_004515, DCAR_004521, DCAR_004528, DCAR_004538, DCAR_004570, DCAR_004588, DCAR_004593, DCAR_004609,
DCAR_004620, DCAR_004623, DCAR_004646, DCAR_004665, DCAR_004669, DCAR_004676, DCAR_004698, DCAR_004702, DCAR_004710, DCAR_004720, DCAR_004725, DCAR_004727, DCAR_004733, DCAR_004735, DCAR_004741, DCAR_004749, DCAR_004763, DCAR_004767, DCAR_004794, DCAR_004795, DCAR_004813, DCAR_004829, DCAR_004907, DCAR_004911, DCAR_004924,
DCAR_004953, DCAR_004989, DCAR_004995, DCAR_005006, DCAR_005013, DCAR_005064, DCAR_005075, DCAR_005092, DCAR_005102, DCAR_005131, DCAR_005154, DCAR_005161, DCAR_005163, DCAR_005165, DCAR_005174, DCAR_005180, DCAR_005223, DCAR_005228, DCAR_005237, DCAR_005241, DCAR_005265, DCAR_005275, DCAR_005283, DCAR_005284, DCAR_005314,
DCAR_005321, DCAR_005349, DCAR_005362, DCAR_005366, DCAR_005393, DCAR_005394, DCAR_005397, DCAR_005426, DCAR_005477, DCAR_005487, DCAR_005488, DCAR_005493, DCAR_005500, DCAR_005573, DCAR_005595, DCAR_005597, DCAR_005600, DCAR_005622, DCAR_005623, DCAR_005635, DCAR_005699, DCAR_005716, DCAR_005772, DCAR_005799, DCAR_005808,
DCAR_005816, DCAR_005850, DCAR_005852, DCAR_005854, DCAR_005883, DCAR_005917, DCAR_005936, DCAR_005963, DCAR_005989, DCAR_006006, DCAR_006032, DCAR_006039, DCAR_006040, DCAR_006041, DCAR_006044, DCAR_006056, DCAR_006062, DCAR_006123, DCAR_006140, DCAR_006145, DCAR_006150, DCAR_006151, DCAR_006168, DCAR_006185, DCAR_006189,
DCAR_006215, DCAR_006296, DCAR_006300, DCAR_006314, DCAR_006316, DCAR_006334, DCAR_006339, DCAR_006392, DCAR_006430, DCAR_006439, DCAR_006447, DCAR_006448, DCAR_006452, DCAR_006496, DCAR_006501, DCAR_006524, DCAR_006530, DCAR_006544, DCAR_006547, DCAR_006554, DCAR_006586, DCAR_006596, DCAR_006647, DCAR_006650, DCAR_006671,
DCAR_006677, DCAR_006683, DCAR_006685, DCAR_006737, DCAR_006748, DCAR_006782, DCAR_006790, DCAR_006809, DCAR_006811, DCAR_006851, DCAR_006883, DCAR_006885, DCAR_006901, DCAR_006909, DCAR_006912, DCAR_006916, DCAR_006949, DCAR_006950, DCAR_006999, DCAR_007016, DCAR_007035, DCAR_007040, DCAR_007041, DCAR_007056, DCAR_007057,
DCAR_007087, DCAR_007093, DCAR_007095, DCAR_007103, DCAR_007113, DCAR_007117, DCAR_007118, DCAR_007126, DCAR_007175, DCAR_007190, DCAR_007192, DCAR_007196, DCAR_007199, DCAR_007200, DCAR_007209, DCAR_007259, DCAR_007262, DCAR_007267, DCAR_007269, DCAR_007273, DCAR_007278, DCAR_007282, DCAR_007283, DCAR_007291, DCAR_007294,
DCAR_007328, DCAR_007329, DCAR_007331, DCAR_007334, DCAR_007338, DCAR_007347, DCAR_007353, DCAR_007354, DCAR_007362, DCAR_007363, DCAR_007381, DCAR_007385, DCAR_007402, DCAR_007415, DCAR_007420, DCAR_007447, DCAR_007451, DCAR_007452, DCAR_007472, DCAR_007488, DCAR_007513, DCAR_007529, DCAR_007533, DCAR_007562, DCAR_007565,
DCAR_007590, DCAR_007593, DCAR_007600, DCAR_007615, DCAR_007623, DCAR_007627, DCAR_007644, DCAR_007647, DCAR_007648, DCAR_007688, DCAR_007704, DCAR_007721, DCAR_007740, DCAR_007741, DCAR_007774, DCAR_007788, DCAR_007789, DCAR_007812, DCAR_007821, DCAR_007849, DCAR_007850, DCAR_007883, DCAR_007907, DCAR_007945, DCAR_007953,
DCAR_007966, DCAR_007969, DCAR_008012, DCAR_008014, DCAR_008018, DCAR_008076, DCAR_008103, DCAR_008156, DCAR_008157, DCAR_008162, DCAR_008187, DCAR_008222, DCAR_008235, DCAR_008244, DCAR_008251, DCAR_008312, DCAR_008351, DCAR_008352, DCAR_008362, DCAR_008364, DCAR_008378, DCAR_008395, DCAR_008415, DCAR_008422, DCAR_008428,
DCAR_008453, DCAR_008462, DCAR_008463, DCAR_008484, DCAR_008493, DCAR_008516, DCAR_008569, DCAR_008630, DCAR_008640, DCAR_008679, DCAR_008701, DCAR_008716, DCAR_008733, DCAR_008765, DCAR_008767, DCAR_008774, DCAR_008781, DCAR_008811, DCAR_008817, DCAR_008820, DCAR_008830, DCAR_008841, DCAR_008845, DCAR_008856, DCAR_008860,
DCAR_008866, DCAR_008878, DCAR_008902, DCAR_008903, DCAR_008904, DCAR_008923, DCAR_008951, DCAR_008957, DCAR_008967, DCAR_008979, DCAR_009009, DCAR_009022, DCAR_009029, DCAR_009033, DCAR_009057, DCAR_009063, DCAR_009065, DCAR_009066, DCAR_009100, DCAR_009104, DCAR_009135, DCAR_009146, DCAR_009147, DCAR_009179, DCAR_009204,
DCAR_009224, DCAR_009232, DCAR_009233, DCAR_009238, DCAR_009258, DCAR_009277, DCAR_009292, DCAR_009296, DCAR_009301, DCAR_009307, DCAR_009329, DCAR_009330, DCAR_009336, DCAR_009343, DCAR_009382, DCAR_009384, DCAR_009401, DCAR_009412, DCAR_009424, DCAR_009425, DCAR_009429, DCAR_009430, DCAR_009436, DCAR_009437, DCAR_009484,
DCAR_009553, DCAR_009557, DCAR_009565, DCAR_009602, DCAR_009619, DCAR_009636, DCAR_009644, DCAR_009647, DCAR_009655, DCAR_009664, DCAR_009666, DCAR_009667, DCAR_009675, DCAR_009695, DCAR_009701, DCAR_009705, DCAR_009707, DCAR_009708, DCAR_009713, DCAR_009768, DCAR_009784, DCAR_009789, DCAR_009790, DCAR_009812, DCAR_009854,
DCAR_009859, DCAR_009870, DCAR_009873, DCAR_009876, DCAR_009891, DCAR_009909, DCAR_009933, DCAR_009938, DCAR_009947, DCAR_009967, DCAR_009986, DCAR_010000, DCAR_010002, DCAR_010013, DCAR_010016, DCAR_010027, DCAR_010046, DCAR_010055, DCAR_010073, DCAR_010082, DCAR_010085, DCAR_010095, DCAR_010101, DCAR_010135, DCAR_010141,
DCAR_010151, DCAR_010170, DCAR_010210, DCAR_010290, DCAR_010300, DCAR_010301, DCAR_010325, DCAR_010326, DCAR_010334, DCAR_010354, DCAR_010367, DCAR_010378, DCAR_010393, DCAR_010395, DCAR_010401, DCAR_010415, DCAR_010416, DCAR_010427, DCAR_010445, DCAR_010454, DCAR_010455, DCAR_010486, DCAR_010499, DCAR_010502, DCAR_010512,
DCAR_010528, DCAR_010545, DCAR_010547, DCAR_010555, DCAR_010578, DCAR_010621, DCAR_010643, DCAR_010665, DCAR_010685, DCAR_010734, DCAR_010766, DCAR_010778, DCAR_010822, DCAR_010828, DCAR_010870, DCAR_010876, DCAR_010878, DCAR_010882, DCAR_010907, DCAR_010935, DCAR_010936, DCAR_010951, DCAR_010970, DCAR_010977, DCAR_010981,
DCAR_011030, DCAR_011035, DCAR_011045, DCAR_011052, DCAR_011063, DCAR_011069, DCAR_011090, DCAR_011116, DCAR_011143, DCAR_011148, DCAR_011156, DCAR_011159, DCAR_011162, DCAR_011166, DCAR_011182, DCAR_011190, DCAR_011209, DCAR_011260, DCAR_011261, DCAR_011277, DCAR_011289, DCAR_011295, DCAR_011311, DCAR_011326, DCAR_011342,
DCAR_011409, DCAR_011423, DCAR_011437, DCAR_011440, DCAR_011450, DCAR_011474, DCAR_011478, DCAR_011483, DCAR_011506, DCAR_011517, DCAR_011533, DCAR_011587, DCAR_011592, DCAR_011593, DCAR_011631, DCAR_011668, DCAR_011692, DCAR_011703, DCAR_011720, DCAR_011731, DCAR_011737, DCAR_011738, DCAR_011739, DCAR_011747, DCAR_011790,
DCAR_011793, DCAR_011795, DCAR_011806, DCAR_011811, DCAR_011812, DCAR_011818, DCAR_011825, DCAR_011826, DCAR_011831, DCAR_011843, DCAR_011851, DCAR_011860, DCAR_011861, DCAR_011866, DCAR_011870, DCAR_011872, DCAR_011878, DCAR_011915, DCAR_011920, DCAR_011921, DCAR_011949, DCAR_011963, DCAR_011969, DCAR_012032, DCAR_012035,
DCAR_012038, DCAR_012040, DCAR_012050, DCAR_012078, DCAR_012089, DCAR_012094, DCAR_012163, DCAR_012183, DCAR_012210, DCAR_012211, DCAR_012222, DCAR_012225, DCAR_012239, DCAR_012256, DCAR_012257, DCAR_012275, DCAR_012280, DCAR_012357, DCAR_012360, DCAR_012366, DCAR_012371, DCAR_012377, DCAR_012390, DCAR_012398, DCAR_012451,
DCAR_012458, DCAR_012464, DCAR_012472, DCAR_012486, DCAR_012496, DCAR_012515, DCAR_012532, DCAR_012536, DCAR_012544, DCAR_012623, DCAR_012646, DCAR_012650, DCAR_012654, DCAR_012673, DCAR_012683, DCAR_012694, DCAR_012708, DCAR_012742, DCAR_012749, DCAR_012778, DCAR_012788, DCAR_012792, DCAR_012798, DCAR_012802, DCAR_012812,
DCAR_012814, DCAR_012822, DCAR_012826, DCAR_012827, DCAR_012831, DCAR_012832, DCAR_012842, DCAR_012853, DCAR_012860, DCAR_012863, DCAR_012870, DCAR_012874, DCAR_012883, DCAR_012918, DCAR_012919, DCAR_012926, DCAR_012935, DCAR_012944, DCAR_012955, DCAR_012975, DCAR_012989, DCAR_012992, DCAR_012994, DCAR_013012, DCAR_013013,
DCAR_013026, DCAR_013045, DCAR_013047, DCAR_013048, DCAR_013057, DCAR_013058, DCAR_013065, DCAR_013071, DCAR_013076, DCAR_013094, DCAR_013132, DCAR_013144, DCAR_013147, DCAR_013156, DCAR_013162, DCAR_013168, DCAR_013172, DCAR_013177, DCAR_013182, DCAR_013187, DCAR_013188, DCAR_013190, DCAR_013192, DCAR_013194, DCAR_013207,
DCAR_013235, DCAR_013248, DCAR_013256, DCAR_013289, DCAR_013290, DCAR_013347, DCAR_013353, DCAR_013364, DCAR_013371, DCAR_013394, DCAR_013404, DCAR_013425, DCAR_013437, DCAR_013440, DCAR_013445, DCAR_013450, DCAR_013453, DCAR_013476, DCAR_013484, DCAR_013523, DCAR_013558, DCAR_013576, DCAR_013596, DCAR_013604, DCAR_013614,
DCAR_013638, DCAR_013648, DCAR_013658, DCAR_013666, DCAR_013683, DCAR_013704, DCAR_013705, DCAR_013706, DCAR_013736, DCAR_013763, DCAR_013765, DCAR_013784, DCAR_013791, DCAR_013822, DCAR_013843, DCAR_013850, DCAR_013854, DCAR_013863, DCAR_013895, DCAR_013897, DCAR_013903, DCAR_013911, DCAR_013912, DCAR_013942, DCAR_013949,
DCAR_013959, DCAR_013962, DCAR_013978, DCAR_013979, DCAR_013984, DCAR_014006, DCAR_014028, DCAR_014029, DCAR_014080, DCAR_014092, DCAR_014101, DCAR_014117, DCAR_014121, DCAR_014122, DCAR_014123, DCAR_014124, DCAR_014128, DCAR_014134, DCAR_014175, DCAR_014201, DCAR_014208, DCAR_014263, DCAR_014271, DCAR_014281, DCAR_014290,
DCAR_014306, DCAR_014323, DCAR_014333, DCAR_014348, DCAR_014371, DCAR_014381, DCAR_014428, DCAR_014433, DCAR_014435, DCAR_014445, DCAR_014462, DCAR_014472, DCAR_014517, DCAR_014519, DCAR_014533, DCAR_014563, DCAR_014586, DCAR_014612, DCAR_014662, DCAR_014665, DCAR_014701, DCAR_014704, DCAR_014713, DCAR_014715, DCAR_014742,
DCAR_014801, DCAR_014827, DCAR_014828, DCAR_014835, DCAR_014917, DCAR_014947, DCAR_014964, DCAR_014973, DCAR_014982, DCAR_014989, DCAR_015011, DCAR_015028, DCAR_015045, DCAR_015049, DCAR_015059, DCAR_015079, DCAR_015087, DCAR_015102, DCAR_015168, DCAR_015169, DCAR_015183, DCAR_015184, DCAR_015196, DCAR_015208, DCAR_015215,
DCAR_015229, DCAR_015244, DCAR_015258, DCAR_015260, DCAR_015262, DCAR_015301, DCAR_015303, DCAR_015362, DCAR_015398, DCAR_015400, DCAR_015403, DCAR_015410, DCAR_015479, DCAR_015484, DCAR_015486, DCAR_015488, DCAR_015546, DCAR_015564, DCAR_015625, DCAR_015637, DCAR_015664, DCAR_015669, DCAR_015673, DCAR_015727, DCAR_015728,
DCAR_015750, DCAR_015791, DCAR_015803, DCAR_015804, DCAR_015826, DCAR_015852, DCAR_015950, DCAR_015972, DCAR_015984, DCAR_015995, DCAR_016032, DCAR_016034, DCAR_016100, DCAR_016124, DCAR_016150, DCAR_016157, DCAR_016163, DCAR_016190, DCAR_016217, DCAR_016271, DCAR_016303, DCAR_016310, DCAR_016311, DCAR_016341, DCAR_016354,
DCAR_016357, DCAR_016380, DCAR_016385, DCAR_016433, DCAR_016451, DCAR_016455, DCAR_016459, DCAR_016483, DCAR_016484, DCAR_016502, DCAR_016514, DCAR_016515, DCAR_016576, DCAR_016579, DCAR_016603, DCAR_016631, DCAR_016651, DCAR_016653, DCAR_016654, DCAR_016656, DCAR_016664, DCAR_016669, DCAR_016671, DCAR_016698, DCAR_016722,
DCAR_016731, DCAR_016736, DCAR_016740, DCAR_016743, DCAR_016751, DCAR_016779, DCAR_016793, DCAR_016798, DCAR_016801, DCAR_016818, DCAR_016819, DCAR_016825, DCAR_016838, DCAR_016853, DCAR_016855, DCAR_016876, DCAR_016929, DCAR_016933, DCAR_016938, DCAR_016941, DCAR_016960, DCAR_016965, DCAR_016973, DCAR_016978, DCAR_016981,
DCAR_016987, DCAR_017053, DCAR_017069, DCAR_017134, DCAR_017144, DCAR_017180, DCAR_017181, DCAR_017238, DCAR_017247, DCAR_017258, DCAR_017281, DCAR_017313, DCAR_017341, DCAR_017392, DCAR_017396, DCAR_017459, DCAR_017510, DCAR_017573, DCAR_017587, DCAR_017599, DCAR_017610, DCAR_017614, DCAR_017634, DCAR_017675, DCAR_017706,
DCAR_017709, DCAR_017713, DCAR_017716, DCAR_017749, DCAR_017761, DCAR_017769, DCAR_017783, DCAR_017799, DCAR_017806, DCAR_017810, DCAR_017828, DCAR_017838, DCAR_017839, DCAR_017842, DCAR_017855, DCAR_017871, DCAR_017882, DCAR_017915, DCAR_017925, DCAR_017934, DCAR_017947, DCAR_017970, DCAR_017974, DCAR_017976, DCAR_018011,
DCAR_018064, DCAR_018091, DCAR_018095, DCAR_018118, DCAR_018125, DCAR_018162, DCAR_018246, DCAR_018247, DCAR_018250, DCAR_018302, DCAR_018304, DCAR_018306, DCAR_018317, DCAR_018325, DCAR_018370, DCAR_018417, DCAR_018420, DCAR_018426, DCAR_018443, DCAR_018449, DCAR_018465, DCAR_018471, DCAR_018478, DCAR_018494, DCAR_018507,
DCAR_018526, DCAR_018544, DCAR_018554, DCAR_018600, DCAR_018601, DCAR_018603, DCAR_018620, DCAR_018635, DCAR_018637, DCAR_018638, DCAR_018668, DCAR_018750, DCAR_018752, DCAR_018770, DCAR_018789, DCAR_018815, DCAR_018832, DCAR_018835, DCAR_018854, DCAR_018873, DCAR_018875, DCAR_018883, DCAR_018920, DCAR_018926, DCAR_018939,
DCAR_018977, DCAR_018987, DCAR_019000, DCAR_019003, DCAR_019006, DCAR_019029, DCAR_019055, DCAR_019063, DCAR_019070, DCAR_019087, DCAR_019157, DCAR_019173, DCAR_019256, DCAR_019284, DCAR_019302, DCAR_019303, DCAR_019305, DCAR_019310, DCAR_019311, DCAR_019314, DCAR_019316, DCAR_019317, DCAR_019320, DCAR_019323, DCAR_019378,
DCAR_019382, DCAR_019389, DCAR_019403, DCAR_019406, DCAR_019423, DCAR_019430, DCAR_019434, DCAR_019445, DCAR_019451, DCAR_019466, DCAR_019493, DCAR_019495, DCAR_019523, DCAR_019525, DCAR_019527, DCAR_019547, DCAR_019558, DCAR_019576, DCAR_019585, DCAR_019588, DCAR_019590, DCAR_019605, DCAR_019672, DCAR_019677, DCAR_019679,
DCAR_019685, DCAR_019687, DCAR_019707, DCAR_019712, DCAR_019721, DCAR_019740, DCAR_019765, DCAR_019766, DCAR_019791, DCAR_019802, DCAR_019814, DCAR_019842, DCAR_019843, DCAR_019878, DCAR_019887, DCAR_019902, DCAR_019903, DCAR_019913, DCAR_019923, DCAR_019925, DCAR_019963, DCAR_019977, DCAR_019998, DCAR_020002, DCAR_020063,
DCAR_020070, DCAR_020075, DCAR_020081, DCAR_020083, DCAR_020125, DCAR_020154, DCAR_020162, DCAR_020167, DCAR_020169, DCAR_020171, DCAR_020177, DCAR_020203, DCAR_020208, DCAR_020212, DCAR_020218, DCAR_020243, DCAR_020261, DCAR_020276, DCAR_020294, DCAR_020300, DCAR_020338, DCAR_020339, DCAR_020359, DCAR_020393, DCAR_020416,
DCAR_020436, DCAR_020437, DCAR_020439, DCAR_020443, DCAR_020446, DCAR_020470, DCAR_020496, DCAR_020508, DCAR_020513, DCAR_020522, DCAR_020545, DCAR_020562, DCAR_020590, DCAR_020595, DCAR_020613, DCAR_020622, DCAR_020650, DCAR_020695, DCAR_020702, DCAR_020709, DCAR_020714, DCAR_020718, DCAR_020719, DCAR_020750, DCAR_020752,
DCAR_020755, DCAR_020795, DCAR_020823, DCAR_020876, DCAR_020882, DCAR_020883, DCAR_020885, DCAR_020908, DCAR_020927, DCAR_020929, DCAR_020931, DCAR_020940, DCAR_020952, DCAR_020967, DCAR_020968, DCAR_021009, DCAR_021055, DCAR_021063, DCAR_021074, DCAR_021094, DCAR_021128, DCAR_021135, DCAR_021137, DCAR_021138, DCAR_021157,
DCAR_021182, DCAR_021228, DCAR_021233, DCAR_021239, DCAR_021245, DCAR_021253, DCAR_021261, DCAR_021264, DCAR_021316, DCAR_021388, DCAR_021395, DCAR_021409, DCAR_021412, DCAR_021434, DCAR_021435, DCAR_021451, DCAR_021459, DCAR_021485, DCAR_021495, DCAR_021506, DCAR_021518, DCAR_021530, DCAR_021537, DCAR_021553, DCAR_021555,
DCAR_021589, DCAR_021599, DCAR_021610, DCAR_021639, DCAR_021642, DCAR_021664, DCAR_021689, DCAR_021710, DCAR_021717, DCAR_021729, DCAR_021745, DCAR_021762, DCAR_021771, DCAR_021774, DCAR_021807, DCAR_021808, DCAR_021818, DCAR_021821, DCAR_021847, DCAR_021859, DCAR_021902, DCAR_021904, DCAR_021907, DCAR_021938, DCAR_021956,
DCAR_021970, DCAR_021993, DCAR_021994, DCAR_022010, DCAR_022035, DCAR_022082, DCAR_022093, DCAR_022138, DCAR_022143, DCAR_022151, DCAR_022152, DCAR_022153, DCAR_022172, DCAR_022280, DCAR_022281, DCAR_022369, DCAR_022424, DCAR_022425, DCAR_022443, DCAR_022471, DCAR_022502, DCAR_022510, DCAR_022529, DCAR_022602, DCAR_022613,
DCAR_022625, DCAR_022641, DCAR_022654, DCAR_022660, DCAR_022674, DCAR_022682, DCAR_022695, DCAR_022738, DCAR_022739, DCAR_022766, DCAR_022787, DCAR_022789, DCAR_022794, DCAR_022831, DCAR_022889, DCAR_022899, DCAR_022900, DCAR_022933, DCAR_022938, DCAR_022944, DCAR_022960, DCAR_022962, DCAR_022970, DCAR_022991, DCAR_023011,
DCAR_023020, DCAR_023041, DCAR_023048, DCAR_023071, DCAR_023079, DCAR_023128, DCAR_023137, DCAR_023150, DCAR_023173, DCAR_023195, DCAR_023228, DCAR_023245, DCAR_023260, DCAR_023307, DCAR_023337, DCAR_023401, DCAR_023411, DCAR_023438, DCAR_023440, DCAR_023447, DCAR_023456, DCAR_023463, DCAR_023489, DCAR_023506, DCAR_023513,
DCAR_023551, DCAR_023575, DCAR_023586, DCAR_023611, DCAR_023615, DCAR_023619, DCAR_023621, DCAR_023632, DCAR_023639, DCAR_023640, DCAR_023641, DCAR_023646, DCAR_023660, DCAR_023680, DCAR_023738, DCAR_023804, DCAR_023824, DCAR_023850, DCAR_023863, DCAR_023870, DCAR_023872, DCAR_023882, DCAR_023890, DCAR_023901, DCAR_023908,
DCAR_023912, DCAR_023918, DCAR_023927, DCAR_023939, DCAR_023943, DCAR_023945, DCAR_023962, DCAR_023971, DCAR_023990, DCAR_023992, DCAR_023994, DCAR_023996, DCAR_023998, DCAR_023999, DCAR_024065, DCAR_024152, DCAR_024154, DCAR_024174, DCAR_024175, DCAR_024189, DCAR_024199, DCAR_024219, DCAR_024277, DCAR_024278, DCAR_024300,
DCAR_024303, DCAR_024362, DCAR_024364, DCAR_024371, DCAR_024404, DCAR_024416, DCAR_024421, DCAR_024444, DCAR_024463, DCAR_024465, DCAR_024537, DCAR_024568, DCAR_024584, DCAR_024614, DCAR_024640, DCAR_024651, DCAR_024669, DCAR_024718, DCAR_024730, DCAR_024804, DCAR_024823, DCAR_024830, DCAR_024833, DCAR_024836, DCAR_024844,
DCAR_024856, DCAR_024857, DCAR_024888, DCAR_024895, DCAR_024906, DCAR_024913, DCAR_024923, DCAR_024927, DCAR_024944, DCAR_024949, DCAR_024961, DCAR_024991, DCAR_025001, DCAR_025015, DCAR_025031, DCAR_025034, DCAR_025041, DCAR_025046, DCAR_025101, DCAR_025102, DCAR_025112, DCAR_025131, DCAR_025139, DCAR_025140, DCAR_025143,
DCAR_025145, DCAR_025194, DCAR_025198, DCAR_025218, DCAR_025229, DCAR_025250, DCAR_025260, DCAR_025261, DCAR_025266, DCAR_025274, DCAR_025281, DCAR_025300, DCAR_025306, DCAR_025315, DCAR_025328, DCAR_025332, DCAR_025352, DCAR_025355, DCAR_025396, DCAR_025421, DCAR_025422, DCAR_025450, DCAR_025457, DCAR_025462, DCAR_025474,
DCAR_025477, DCAR_025500, DCAR_025506, DCAR_025515, DCAR_025540, DCAR_025567, DCAR_025636, DCAR_025645, DCAR_025660, DCAR_025674, DCAR_025712, DCAR_025733, DCAR_025734, DCAR_025752, DCAR_025756, DCAR_025757, DCAR_025760, DCAR_025768, DCAR_025770, DCAR_025799, DCAR_025813, DCAR_025819, DCAR_025831, DCAR_025849, DCAR_025863,
DCAR_025877, DCAR_025902, DCAR_025906, DCAR_025928, DCAR_025950, DCAR_025956, DCAR_025958, DCAR_025976, DCAR_025978, DCAR_025983, DCAR_026009, DCAR_026032, DCAR_026038, DCAR_026058, DCAR_026078, DCAR_026092, DCAR_026095, DCAR_026132, DCAR_026153, DCAR_026166, DCAR_026167, DCAR_026168, DCAR_026209, DCAR_026218, DCAR_026221,
DCAR_026226, DCAR_026236, DCAR_026257, DCAR_026258, DCAR_026284, DCAR_026291, DCAR_026356, DCAR_026360, DCAR_026365, DCAR_026372, DCAR_026374, DCAR_026375, DCAR_026378, DCAR_026379, DCAR_026380, DCAR_026387, DCAR_026395, DCAR_026405, DCAR_026418, DCAR_026420, DCAR_026429, DCAR_026449, DCAR_026454, DCAR_026458, DCAR_026460,
DCAR_026477, DCAR_026478, DCAR_026480, DCAR_026485, DCAR_026495, DCAR_026504, DCAR_026508, DCAR_026516, DCAR_026525, DCAR_026550, DCAR_026595, DCAR_026602, DCAR_026603, DCAR_026620, DCAR_026625, DCAR_026633, DCAR_026635, DCAR_026668, DCAR_026669, DCAR_026714, DCAR_026737, DCAR_026748, DCAR_026752, DCAR_026760, DCAR_026770,
DCAR_026786, DCAR_026795, DCAR_026804, DCAR_026818, DCAR_026851, DCAR_026860, DCAR_026864, DCAR_026883, DCAR_026898, DCAR_026907, DCAR_026964, DCAR_026967, DCAR_026971, DCAR_026975, DCAR_026976, DCAR_026980, DCAR_026989, DCAR_026991, DCAR_027041, DCAR_027047, DCAR_027050, DCAR_027056, DCAR_027075, DCAR_027088, DCAR_027091,
DCAR_027092, DCAR_027095, DCAR_027118, DCAR_027165, DCAR_027174, DCAR_027184, DCAR_027185, DCAR_027191, DCAR_027245, DCAR_027247, DCAR_027262, DCAR_027267, DCAR_027311, DCAR_027353, DCAR_027376, DCAR_027377, DCAR_027383, DCAR_027394, DCAR_027398, DCAR_027405, DCAR_027412, DCAR_027428, DCAR_027453, DCAR_027474, DCAR_027495,
DCAR_027496, DCAR_027511, DCAR_027529, DCAR_027539, DCAR_027590, DCAR_027602, DCAR_027618, DCAR_027633, DCAR_027660, DCAR_027678, DCAR_027686, DCAR_027694, DCAR_027696, DCAR_027697, DCAR_027702, DCAR_027703, DCAR_027768, DCAR_027784, DCAR_027795, DCAR_027833, DCAR_027859, DCAR_027866, DCAR_027874, DCAR_027895, DCAR_027920,
DCAR_027927, DCAR_027968, DCAR_027974, DCAR_028006, DCAR_028012, DCAR_028027, DCAR_028041, DCAR_028046, DCAR_028054, DCAR_028089, DCAR_028094, DCAR_028148, DCAR_028178, DCAR_028228, DCAR_028272, DCAR_028276, DCAR_028289, DCAR_028365, DCAR_028371, DCAR_028376, DCAR_028385, DCAR_028413, DCAR_028414, DCAR_028440, DCAR_028442,
DCAR_028446, DCAR_028448, DCAR_028451, DCAR_028460, DCAR_028480, DCAR_028537, DCAR_028539, DCAR_028568, DCAR_028602, DCAR_028618, DCAR_028637, DCAR_028645, DCAR_028657, DCAR_028662, DCAR_028696, DCAR_028697, DCAR_028716, DCAR_028718, DCAR_028725, DCAR_028737, DCAR_028741, DCAR_028746, DCAR_028747, DCAR_028755, DCAR_028758,
DCAR_028759, DCAR_028768, DCAR_028782, DCAR_028789, DCAR_028794, DCAR_028832, DCAR_028840, DCAR_028844, DCAR_028862, DCAR_028865, DCAR_028870, DCAR_028881, DCAR_028889, DCAR_028890, DCAR_028892, DCAR_028901, DCAR_028905, DCAR_028910, DCAR_028926, DCAR_028927, DCAR_028928, DCAR_028944, DCAR_028972, DCAR_028992, DCAR_028996,
DCAR_029004, DCAR_029026, DCAR_029033, DCAR_029049, DCAR_029050, DCAR_029052, DCAR_029063, DCAR_029075, DCAR_029076, DCAR_029091, DCAR_029098, DCAR_029126, DCAR_029230, DCAR_029262, DCAR_029289, DCAR_029293, DCAR_029314, DCAR_029340, DCAR_029393, DCAR_029396, DCAR_029425, DCAR_029427, DCAR_029446, DCAR_029449, DCAR_029460,
DCAR_029469, DCAR_029471, DCAR_029500, DCAR_029504, DCAR_029507, DCAR_029570, DCAR_029572, DCAR_029590, DCAR_029678, DCAR_029694, DCAR_029705, DCAR_029732, DCAR_029733, DCAR_029747, DCAR_029775, DCAR_029784, DCAR_029881, DCAR_029891, DCAR_029893, DCAR_029917, DCAR_029953, DCAR_029956, DCAR_029969, DCAR_029982, DCAR_029983,
DCAR_030017, DCAR_030039, DCAR_030053, DCAR_030065, DCAR_030069, DCAR_030079, DCAR_030080, DCAR_030084, DCAR_030110, DCAR_030122, DCAR_030134, DCAR_030156, DCAR_030162, DCAR_030183, DCAR_030236, DCAR_030239, DCAR_030251, DCAR_030258, DCAR_030270, DCAR_030285, DCAR_030457, DCAR_030489, DCAR_030496, DCAR_030501, DCAR_030510,
DCAR_030513, DCAR_030516, DCAR_030521, DCAR_030529, DCAR_030532, DCAR_030534, DCAR_030541, DCAR_030548, DCAR_030566, DCAR_030572, DCAR_030589, DCAR_030598, DCAR_030602, DCAR_030643, DCAR_030670, DCAR_030686, DCAR_030687, DCAR_030697, DCAR_030702, DCAR_030705, DCAR_030758, DCAR_030763, DCAR_030772, DCAR_030786, DCAR_030798,
DCAR_030816, DCAR_030851, DCAR_030888, DCAR_030894, DCAR_030934, DCAR_030947, DCAR_030968, DCAR_030972, DCAR_030993, DCAR_031055, DCAR_031056, DCAR_031084, DCAR_031107, DCAR_031109, DCAR_031112, DCAR_031128, DCAR_031153, DCAR_031179, DCAR_031182, DCAR_031194, DCAR_031218, DCAR_031233, DCAR_031245, DCAR_031249, DCAR_031253,
DCAR_031264, DCAR_031301, DCAR_031328, DCAR_031420, DCAR_031445, DCAR_031509, DCAR_031544, DCAR_031572, DCAR_031580, DCAR_031583, DCAR_031604, DCAR_031641, DCAR_031674, DCAR_031680, DCAR_031681, DCAR_031694, DCAR_031698, DCAR_031739, DCAR_031741, DCAR_031742, DCAR_031750, DCAR_031791, DCAR_031798, DCAR_031801, DCAR_031809,
DCAR_031813, DCAR_031818, DCAR_031832, DCAR_031841, DCAR_031879, DCAR_031898, DCAR_031970, DCAR_031974, DCAR_032060, DCAR_032092, DCAR_032096, DCAR_032129, DCAR_032133, DCAR_032135, DCAR_032138, DCAR_032153, DCAR_032161, DCAR_032220, DCAR_032234, DCAR_032237, DCAR_032248, DCAR_032258, DCAR_032261, DCAR_032279, DCAR_032289,
DCAR_032319, DCAR_032320, DCAR_032334, DCAR_032335, DCAR_032349, DCAR_032382, DCAR_032426, DCAR_032437, DCAR_032470
